A KEGG organism pathway
Organism: Tetraodon nigroviridis (spotted green pufferfish) (Eukaryotes > Animals > Fishes > other Teleostei)
Derived from the reference map by orthology, which does not show that the pathway is active here.
Only part of this genome's gene assignments is listed here.

Reactions
L-Tyrosine => L-Tyrosyl-tRNA(Tyr). ATP + L-Tyrosine + tRNA(Tyr) <=> AMP + Diphosphate + L-Tyrosyl-tRNA(Tyr) (R02918, EC 6.1.1.1). Catalysed by tyrosyl-tRNA synthetase: GSTEN00011859G001, GSTEN00017557G001.
L-Alanine => L-Alanyl-tRNA. ATP + L-Alanine + tRNA(Ala) <=> AMP + Diphosphate + L-Alanyl-tRNA (R03038, EC 6.1.1.7). Catalysed by alanyl-tRNA synthetase: GSTEN00006546G001, GSTEN00008928G001.
L-Arginine => L-Arginyl-tRNA(Arg). ATP + L-Arginine + tRNA(Arg) <=> AMP + Diphosphate + L-Arginyl-tRNA(Arg) (R03646, EC 6.1.1.19). Catalysed by arginyl-tRNA synthetase: GSTEN00003981G001, GSTEN00014583G001, GSTEN00030415G001.
L-Asparagine => L-Asparaginyl-tRNA(Asn). ATP + L-Asparagine + tRNA(Asn) <=> AMP + Diphosphate + L-Asparaginyl-tRNA(Asn) (R03648, EC 6.1.1.22). Catalysed by asparaginyl-tRNA synthetase: GSTEN00002194G001, GSTEN00002195G001, GSTEN00002196G001, GSTEN00035235G001.
L-Asparaginyl-tRNA(Asn) => L-Aspartyl-tRNA(Asn). L-Asparaginyl-tRNA(Asn) + L-Glutamate + Orthophosphate + ADP <=> L-Aspartyl-tRNA(Asn) + L-Glutamine + ATP + H2O (R04212, EC 6.3.5.6). Catalysed by aspartyl-tRNA(Asn)/glutamyl-tRNA(Gln) amidotransferase subunit A: GSTEN00009777G001; aspartyl-tRNA(Asn)/glutamyl-tRNA(Gln) amidotransferase subunit B: GSTEN00005099G001; aspartyl-tRNA(Asn)/glutamyl-tRNA(Gln) amidotransferase subunit C: GSTEN00029516G001.
L-Cysteine => L-Cysteinyl-tRNA(Cys). ATP + L-Cysteine + tRNA(Cys) <=> AMP + Diphosphate + L-Cysteinyl-tRNA(Cys) (R03650, EC 6.1.1.16). Catalysed by cysteinyl-tRNA synthetase: GSTEN00008348G001, GSTEN00027063G001.
L-Glutamine => Glutaminyl-tRNA. ATP + L-Glutamine + tRNA(Gln) <=> AMP + Diphosphate + Glutaminyl-tRNA (R03652, EC 6.1.1.18). Catalysed by glutaminyl-tRNA synthetase: GSTEN00033251G001.
Glutaminyl-tRNA => L-Glutamyl-tRNA(Gln). Glutaminyl-tRNA + L-Glutamate + Orthophosphate + ADP <=> L-Glutamyl-tRNA(Gln) + L-Glutamine + ATP + H2O (R03905, EC 6.3.5.7). Catalysed by aspartyl-tRNA(Asn)/glutamyl-tRNA(Gln) amidotransferase subunit A: GSTEN00009777G001; aspartyl-tRNA(Asn)/glutamyl-tRNA(Gln) amidotransferase subunit B: GSTEN00005099G001; aspartyl-tRNA(Asn)/glutamyl-tRNA(Gln) amidotransferase subunit C: GSTEN00029516G001.
Glycine => Glycyl-tRNA(Gly). ATP + Glycine + tRNA(Gly) <=> AMP + Diphosphate + Glycyl-tRNA(Gly) (R03654, EC 6.1.1.14). Catalysed by glycyl-tRNA synthetase: GSTEN00003354G001, GSTEN00023911G001.
L-Histidine => L-Histidyl-tRNA(His). ATP + L-Histidine + tRNA(His) <=> AMP + Diphosphate + L-Histidyl-tRNA(His) (R03655, EC 6.1.1.21). Catalysed by histidyl-tRNA synthetase: GSTEN00007417G001.
L-Isoleucine => L-Isoleucyl-tRNA(Ile). ATP + L-Isoleucine + tRNA(Ile) <=> AMP + Diphosphate + L-Isoleucyl-tRNA(Ile) (R03656, EC 6.1.1.5). Catalysed by isoleucyl-tRNA synthetase: GSTEN00009778G001, GSTEN00027605G001.
L-Leucine => L-Leucyl-tRNA. ATP + L-Leucine + tRNA(Leu) <=> AMP + Diphosphate + L-Leucyl-tRNA (R03657, EC 6.1.1.4). Catalysed by leucyl-tRNA synthetase: GSTEN00018315G001, GSTEN00033778G001.
L-Lysine => L-Lysyl-tRNA. ATP + L-Lysine + tRNA(Lys) <=> AMP + Diphosphate + L-Lysyl-tRNA (R03658, EC 6.1.1.6). Catalysed by lysyl-tRNA synthetase, class II: GSTEN00017760G001.
L-Methionine => L-Methionyl-tRNA. ATP + L-Methionine + tRNA(Met) <=> AMP + Diphosphate + L-Methionyl-tRNA (R03659, EC 6.1.1.10). Catalysed by methionyl-tRNA synthetase: GSTEN00013574G001, GSTEN00029280G001.
L-Phenylalanine => L-Phenylalanyl-tRNA(Phe). ATP + L-Phenylalanine + tRNA(Phe) <=> AMP + Diphosphate + L-Phenylalanyl-tRNA(Phe) (R03660, EC 6.1.1.20). Catalysed by phenylalanyl-tRNA synthetase alpha chain: GSTEN00010627G001, GSTEN00015862G001; phenylalanyl-tRNA synthetase beta chain: GSTEN00026735G001.
L-Proline => L-Prolyl-tRNA(Pro). ATP + L-Proline + tRNA(Pro) <=> AMP + Diphosphate + L-Prolyl-tRNA(Pro) (R03661, EC 6.1.1.15). Catalysed by prolyl-tRNA synthetase: GSTEN00000928G001, GSTEN00033608G001; bifunctional glutamyl/prolyl-tRNA synthetase: GSTEN00022371G001.
L-Serine => L-Seryl-tRNA(Ser). ATP + L-Serine + tRNA(Ser) <=> AMP + Diphosphate + L-Seryl-tRNA(Ser) (R03662, EC 6.1.1.11). Catalysed by seryl-tRNA synthetase: GSTEN00001554G001, GSTEN00002726G001, GSTEN00026786G001.
L-Threonine => L-Threonyl-tRNA(Thr). ATP + L-Threonine + tRNA(Thr) <=> AMP + Diphosphate + L-Threonyl-tRNA(Thr) (R03663, EC 6.1.1.3). Catalysed by threonyl-tRNA synthetase: GSTEN00015365G001, GSTEN00022436G001, GSTEN00029635G001.
L-Tryptophan => L-Tryptophanyl-tRNA(Trp). ATP + L-Tryptophan + tRNA(Trp) <=> AMP + Diphosphate + L-Tryptophanyl-tRNA(Trp) (R03664, EC 6.1.1.2). Catalysed by tryptophanyl-tRNA synthetase: GSTEN00029146G001, GSTEN00032105G001.
L-Valine => L-Valyl-tRNA(Val). ATP + L-Valine + tRNA(Val) <=> AMP + Diphosphate + L-Valyl-tRNA(Val) (R03665, EC 6.1.1.9). Catalysed by valyl-tRNA synthetase: GSTEN00010900G001, GSTEN00015295G001.
L-Aspartate => L-Aspartyl-tRNA(Asp). tRNA(Asp) + L-Aspartate + ATP <=> L-Aspartyl-tRNA(Asp) + Diphosphate + AMP (R05577, EC 6.1.1.12). Catalysed by aspartyl-tRNA synthetase: GSTEN00004952G001, GSTEN00004953G001; aspartyl-tRNA synthetase: GSTEN00020760G001.
L-Glutamate => L-Glutamyl-tRNA(Glu). tRNA(Glu) + L-Glutamate + ATP <=> L-Glutamyl-tRNA(Glu) + Diphosphate + AMP (R05578, EC 6.1.1.17). Catalysed by glutamyl-tRNA synthetase: GSTEN00015708G001; bifunctional glutamyl/prolyl-tRNA synthetase: GSTEN00022371G001.
L-Serine => L-Seryl-tRNA(Sec). ATP + L-Serine + tRNA(Sec) <=> AMP + Diphosphate + L-Seryl-tRNA(Sec) (R08218, EC 6.1.1.11). Catalysed by seryl-tRNA synthetase: GSTEN00001554G001, GSTEN00002726G001, GSTEN00026786G001.
L-Seryl-tRNA(Sec) => O-Phosphoseryl-tRNA(Sec). L-Seryl-tRNA(Sec) + ATP <=> O-Phosphoseryl-tRNA(Sec) + ADP (R08223, EC 2.7.1.164). Catalysed by O-phosphoseryl-tRNA(Sec) kinase: GSTEN00012528G001.
O-Phosphoseryl-tRNA(Sec) => L-Selenocysteinyl-tRNA(Sec). O-Phosphoseryl-tRNA(Sec) + Selenophosphoric acid + H2O <=> L-Selenocysteinyl-tRNA(Sec) + 2 Orthophosphate (R08224, EC 2.9.1.2). Catalysed by O-phospho-L-seryl-tRNASec:L-selenocysteinyl-tRNA synthase: GSTEN00021373G001.

Other genes on the map
tRNA-Ala: tRNA Ala [K14218]
tRNA-Arg: tRNA Arg [K14219]
tRNA-Asn: tRNA Asn [K14220]
tRNA-Asp: tRNA Asp [K14221]
tRNA-Cys: tRNA Cys [K14222]
tRNA-Gln: tRNA Gln [K14223]
tRNA-Glu: tRNA Glu [K14224]
tRNA-Gly: tRNA Gly [K14225]
tRNA-His: tRNA His [K14226]
tRNA-Ile: tRNA Ile [K14227]
tRNA-Lys: tRNA Lys [K14229]
tRNA-Met: tRNA Met [K14230]
tRNA-Phe: tRNA Phe [K14231]
tRNA-Pro: tRNA Pro [K14232]
tRNA-Thr: tRNA Thr [K14234]
tRNA-Trp: tRNA Trp [K14235]
tRNA-Tyr: tRNA Tyr [K14236]
tRNA-Val: tRNA Val [K14237]

The pathway described above: Aminoacyl-tRNA biosynthesis - Tetraodon nigroviridis (spotted green pufferfish)
KEGG pathway tng00970
Class: Genetic Information Processing > Translation
